Organism: Dokdonia sp. MED134
Source: GCF_000152925Cyc (gene list; steps from MetaCyc) (computationally predicted pathway/genome database)

Reaction steps:
1. initiator tRNAMet + L-methionine + ATP => an L-methionyl-[initiator tRNAMet] + diphosphate + AMP (EC 6.1.1.10)
2. a tRNAGly + glycine + ATP => a glycyl-[tRNAGly] + diphosphate + AMP (EC 6.1.1.14)
3. a tRNAHis + L-histidine + ATP => an L-histidyl-[tRNAHis] + diphosphate + AMP (EC 6.1.1.21)
4. a tRNALys + L-lysine + ATP => an L-lysyl-[tRNALys] + diphosphate + AMP (EC 6.1.1.6)
5. elongator tRNAMet + L-methionine + ATP => an L-methionyl-[elongator tRNAMet] + diphosphate + AMP (EC 6.1.1.10)
6. a tRNAPhe + L-phenylalanine + ATP => an L-phenylalanyl-[tRNAPhe] + diphosphate + AMP (EC 6.1.1.20)
7. a tRNAPro + L-proline + ATP => an L-prolyl-[tRNAPro] + diphosphate + AMP (EC 6.1.1.15)
8. a tRNAser + L-serine + ATP => an L-seryl-[tRNAser] + diphosphate + AMP (EC 6.1.1.11)
9. a tRNAThr + L-threonine + ATP => an L-threonyl-[tRNAThr] + diphosphate + AMP (EC 6.1.1.3)
10. a tRNATrp + L-tryptophan + ATP => AMP + diphosphate + an L-tryptophanyl-[tRNATrp] (EC 6.1.1.2)
11. a tRNATyr + L-tyrosine + ATP => an L-tyrosyl-[tRNATyr] + diphosphate + AMP (EC 6.1.1.1)
12. tRNAasp + L-aspartate + ATP => an L-aspartyl-[tRNAasp] + diphosphate + AMP (EC 6.1.1.23, 6.1.1.12)
13. tRNAAsn + L-asparagine + ATP => an L-asparaginyl-[tRNAAsn] + diphosphate + AMP (EC 6.1.1.22)
14. a tRNAAla + L-alanine + ATP => an L-alanyl-[tRNAAla] + diphosphate + AMP (EC 6.1.1.7)
15. a tRNAVal + L-valine + ATP => an L-valyl-[tRNAVal] + diphosphate + AMP (EC 6.1.1.9)
16. a tRNALeu + L-leucine + ATP => an L-leucyl-[tRNALeu] + diphosphate + AMP (EC 6.1.1.4)
17. a tRNAIle + L-isoleucine + ATP => an L-isoleucyl-[tRNAIle] + diphosphate + AMP (EC 6.1.1.5)
18. a tRNAglu + L-glutamate + ATP => an L-glutamyl-[tRNAGlu] + diphosphate + AMP (EC 6.1.1.17)
19. a tRNAGln + L-glutamine + ATP => an L-glutaminyl-[tRNAGln] + diphosphate + AMP (EC 6.1.1.18)
20. a tRNACys + L-cysteine + ATP => an L-cysteinyl-[tRNACys] + diphosphate + AMP (EC 6.1.1.16)
21. a tRNAArg + L-arginine + ATP => an L-arginyl-[tRNAArg] + diphosphate + AMP (EC 6.1.1.19)

Genes (63): MED134_RS05450, MED134_RS05050, MED134_RS11610, MED134_RS09125, MED134_RS08865, MED134_RS10145, MED134_RS05830, MED134_RS11455, MED134_RS06845, MED134_RS10700, MED134_RS10740, MED134_RS08820, MED134_RS06305, MED134_RS08280, MED134_RS13950, MED134_RS03075, MED134_RS09890, MED134_RS11650, MED134_RS02745, MED134_RS08055, MED134_RS08495, MED134_RS12565, MED134_RS02575, MED134_RS00765, MED134_RS09110, MED134_RS11155, MED134_RS13945, MED134_RS13940, MED134_RS11685, MED134_RS13830, MED134_RS06295, MED134_RS12895, MED134_RS10450, MED134_RS07355, MED134_RS08310, MED134_RS06370, MED134_RS06365, MED134_RS09005, MED134_RS11690, MED134_RS06290, MED134_RS10095, MED134_RS10110, MED134_RS04940, MED134_RS04920, MED134_RS00040, MED134_RS04945, MED134_RS04930, MED134_RS02585, MED134_RS00315, MED134_RS05955, MED134_RS02580, MED134_RS10825, MED134_RS10815, MED134_RS06520, MED134_RS06040, MED134_RS04555, MED134_RS06715, MED134_RS12905, MED134_RS12900, MED134_RS03145, MED134_RS04935, MED134_RS12085, MED134_RS07350

Pathway name: tRNA charging

Identifier: TRNA-CHARGING-PWY
Pathway class: Aminoacyl-tRNA Charging; Metabolic Clusters
Expected taxonomic range: Eukaryota; Bacteria; Archaea
References: PMID 24936059, 12130657, 16054140, 16427818, 17889423, 8797857, 10572925, 342244, 22831759, 3881255, 776674, 2693216, 2009959, 1425658, 4551738, 11237602, 11686711, 9480772, 16606699, 1097064

Summary (from the reference record of this pathway):
This pathway groups together all Escherichia coli tRNA charging reactions.
